Pathway: beta-Alanine metabolism - Oceanimonas pelagia
KEGG pathway ope00410
Organism: Oceanimonas pelagia (Prokaryotes > Bacteria > other Gammaproteobacteria > Oceanimonas)
Derived from the reference map by orthology, which does not show that the pathway is active here.
Class: Metabolism > Metabolism of other amino acids

Reactions:
  Propenoyl-CoA <=> 3-Hydroxypropionyl-CoA. 3-Hydroxypropionyl-CoA <=> Propenoyl-CoA + H2O (R03045, EC 4.2.1.17). Catalysed by 3-hydroxyacyl-CoA dehydrogenase / enoyl-CoA hydratase / 3-hydroxybutyryl-CoA epimerase: fadJ (PU634_08865); 3-hydroxyacyl-CoA dehydrogenase / enoyl-CoA hydratase / 3-hydroxybutyryl-CoA epimerase / enoyl-CoA isomerase: fadB (PU634_15515).
  3-Oxopropanoate => Acetyl-CoA. 3-Oxopropanoate + CoA + NAD+ <=> Acetyl-CoA + CO2 + NADH + H+ (R00705, EC 1.2.1.18, 1.2.1.27). Catalysed by malonate-semialdehyde dehydrogenase (acetylating) / methylmalonate-semialdehyde dehydrogenase: PU634_09805, PU634_12035, PU634_12335, PU634_01730.
  3-Oxopropanoate => Acetyl-CoA. 3-Oxopropanoate + CoA + NADP+ <=> Acetyl-CoA + CO2 + NADPH + H+ (R00706, EC 1.2.1.18). Catalysed by malonate-semialdehyde dehydrogenase (acetylating) / methylmalonate-semialdehyde dehydrogenase: PU634_09805, PU634_12035, PU634_12335, PU634_01730.
  3-Oxopropanoate <=> beta-Alanine. L-Alanine + 3-Oxopropanoate <=> Pyruvate + beta-Alanine (R00907, EC 2.6.1.18). Catalysed by beta-alanine--pyruvate transaminase: PU634_09810, PU634_12040, PU634_07375.
  beta-Alanine <=> 3-Oxopropanoate. beta-Alanine + 2-Oxoglutarate <=> 3-Oxopropanoate + L-Glutamate (R00908, EC 2.6.1.19). Catalysed by 4-aminobutyrate aminotransferase / (S)-3-amino-2-methylpropionate transaminase / 5-aminovalerate transaminase: gabT (PU634_02510).
  beta-Alanine => Pantothenate. ATP + (R)-Pantoate + beta-Alanine <=> AMP + Diphosphate + Pantothenate (R02473, EC 6.3.2.1). Catalysed by pantoate--beta-alanine ligase: panC (PU634_14230).
  L-Aspartate => beta-Alanine. L-Aspartate <=> beta-Alanine + CO2 (R00489, EC 4.1.1.11). Catalysed by aspartate 1-decarboxylase: panD (PU634_14235).
  5,6-Dihydrouracil <=> 3-Ureidopropionate. 5,6-Dihydrouracil + H2O <=> 3-Ureidopropionate (R02269, EC 3.5.2.2). Catalysed by dihydropyrimidinase: hydA (PU634_05445).
  3-Aminopropanal => beta-Alanine. 3-Aminopropanal + NAD+ + H2O <=> beta-Alanine + NADH + H+ (R00904, EC 1.2.1.3). Catalysed by aldehyde dehydrogenase (NAD+): PU634_12310, PU634_04600.
  4-Aminobutyraldehyde => 4-Aminobutanoate. 4-Aminobutyraldehyde + NAD+ + H2O <=> 4-Aminobutanoate + NADH + H+ (R02549, EC 1.2.1.3). Catalysed by aldehyde dehydrogenase (NAD+): PU634_12310, PU634_04600.
